MapMan bin: Protein modification > phosphorylation > STE kinase superfamily > MAP4K kinase
Species: Ostreococcus lucimarinus
Database: MapMan bin assignment (Mercator4 X4, Ensembl Plants 39)
Identifier: 18.8.2.3
Parent bin: Protein modification > phosphorylation > STE kinase superfamily

Genes assigned to this bin (3):
- OSTLU_2504 (predicted protein)
- OSTLU_35807 (predicted protein)
- OSTLU_2417 (predicted protein)
